# Vancomycin resistance - Leadbettera azotonutricia
KEGG pathway taz01502
Organism: Leadbettera azotonutricia (Prokaryotes > Bacteria > Spirochaetota > Leadbettera)
Projected from a reference pathway through KEGG orthologs, so not all of it need apply to this organism.
Class: Human Diseases > Drug resistance: antimicrobial

Genes
* TREAZ_1902: D-alanine--D-alanine ligase [K01921; EC 6.3.2.4]
* alr (TREAZ_1390): alanine racemase [K01775; EC 5.1.1.1]
* TREAZ_0907: UDP-N-acetylmuramoyl-tripeptide--D-alanyl-D-alanine ligase [K01929; EC 6.3.2.10]
* mraY (TREAZ_0906): phospho-N-acetylmuramoyl-pentapeptide-transferase [K01000; EC 2.7.8.13]
* murG (TREAZ_0089): undecaprenyldiphospho-muramoylpentapeptide beta-N-acetylglucosaminyltransferase [K02563; EC 2.4.1.227]
* TREAZ_1697: serine-type D-Ala-D-Ala carboxypeptidase [K07260; EC 3.4.17.14]
